Organism: Oryza alta
Source: MapMan bin assignment (PLAZA 5.0)

Genes assigned to this bin (2):
- GWHGAZTO031278
- GWHGAZTO080978

MapMan bin: RNA processing > organelle machinery > RNA modification > C-to-U RNA editing > PPR-type RNA editing factor activities > RNA editing factor (AEF1)
Identifier: 16.11.3.3.4.43
Parent bin: RNA processing > organelle machinery > RNA modification > C-to-U RNA editing > PPR-type RNA editing factor activities
